Organism: Sanguibacter keddieii DSM 10542, genome GCF_000024925.1 (Actinomycetota); 11 of 15 orthologous groups of one pathway present.

- AccC, Biotin carboxylase (COG0439; EC 6.3.4.14): SKED_RS09190 (WP_042437922.1, 373 aa)
  N(6)-biotinyl-L-lysyl-[protein] + hydrogencarbonate + ATP = N(6)-carboxybiotinyl-L-lysyl-[protein] + ADP + phosphate + H(+)
- FabD, Malonyl CoA-acyl carrier protein transacylase (COG0331; EC 2.3.1.39): SKED_RS06925 (WP_012866418.1, 328 aa)
  holo-[ACP] + malonyl-CoA = malonyl-[ACP] + CoA
- FabH, 3-oxoacyl-[acyl-carrier-protein] synthase III (COG0332; EC 2.3.1.41;EC 2.3.1.180): SKED_RS06920 (WP_012866417.1, 334 aa), SKED_RS17995 (WP_012868615.1, 340 aa)
  a fatty acyl-[ACP] + malonyl-[ACP] + H(+) = a 3-oxoacyl-[ACP] + holo-[ACP] + CO2; malonyl-[ACP] + acetyl-CoA + H(+) = 3-oxobutanoyl-[ACP] + CO2 + CoA
- FabG, 3-oxoacyl-[acyl-carrier-protein] reductase (COG1028; EC 1.1.1.100): SKED_RS00250 (WP_012865095.1, 482 aa), SKED_RS02840 (WP_012865611.1, 689 aa), SKED_RS03145 (WP_012865674.1, 262 aa), SKED_RS06965 (WP_012866425.1, 264 aa), SKED_RS08400 (WP_012866710.1, 307 aa), SKED_RS09635 (WP_012866958.1, 261 aa), SKED_RS10690 (WP_281042560.1, 231 aa), SKED_RS15420 (WP_012868105.1, 260 aa), SKED_RS16885 (WP_012868395.1, 311 aa), SKED_RS17170 (WP_012868452.1, 456 aa), SKED_RS17585 (WP_012868534.1, 285 aa), SKED_RS18025 (WP_012868621.1, 252 aa)
  a (3R)-hydroxyacyl-[ACP] + NADP(+) = a 3-oxoacyl-[ACP] + NADPH + H(+)
- FabI, Enoyl-[acyl-carrier-protein] reductase (COG0623; EC 1.3.1.9): SKED_RS10685 (WP_012867166.1, 256 aa)
  a 2,3-saturated acyl-[ACP] + NAD(+) = a (2E)-enoyl-[ACP] + NADH + H(+)
- FabB, 3-oxoacyl-[acyl-carrier-protein] synthase (COG0304; EC 2.3.1.41): SKED_RS06910 (WP_012866415.1, 414 aa)
  a fatty acyl-[ACP] + malonyl-[ACP] + H(+) = a 3-oxoacyl-[ACP] + holo-[ACP] + CO2
- PaaJ, Acetyl-CoA acetyltransferase (COG0183; EC 2.3.1.9): SKED_RS08020 (WP_012866641.1, 414 aa), SKED_RS17165 (WP_012868451.1, 470 aa)
  2 acetyl-CoA = acetoacetyl-CoA + CoA
- FadB, 3-hydroxyacyl-CoA dehydrogenase (COG1250; EC 1.1.1.35): SKED_RS08015 (WP_012866640.1, 725 aa)
  a (3S)-3-hydroxyacyl-CoA + NAD(+) = a 3-oxoacyl-CoA + NADH + H(+)
- CaiD, Enoyl-CoA hydratase/carnithine racemase (COG1024; EC 4.2.1.17;EC 4.2.1.149): SKED_RS08015 (WP_012866640.1, 725 aa)
  (1) a 4-saturated-(3S)-3-hydroxyacyl-CoA = a (3E)-enoyl-CoA + H2O. (2) a (3S)-3-hydroxyacyl-CoA = a (2E)-enoyl-CoA + H2O; (R)-carnitinyl-CoA = crotonobetainyl-CoA + H2O
- CaiA, Acyl-CoA dehydrogenase (COG1960; EC 1.3.99.-): SKED_RS09855 (WP_012867004.1, 382 aa), SKED_RS17125 (WP_012868443.1, 694 aa)
- AcpP, Acyl carrier protein (COG0236): SKED_RS06915 (WP_012866416.1, 82 aa)
Not found in this genome: AccA (COG0825), AccB (COG0511), AccD (COG0777), FabA (COG0764)

Pathway or system: Fatty acids biosynthesis.
